Protoporphyrin-IX biosynthesis in Moheibacter lacus

Class: Porphyrin-containing compound metabolism. Proteins placed by automatic annotation (unreviewed entries).

Sub-pathway: 5-aminolevulinate from L-glutamyl-tRNA(Glu)
Step 1 of 2: glutamyl-tRNA reductase (EC 1.2.1.70). Genes: hemA (HU137_02020, A0A838ZR42)
  (S)-4-amino-5-oxopentanoate + tRNA(Glu) + NADP(+) = L-glutamyl-tRNA(Glu) + NADPH + H(+) [RHEA:12344]
Step 2 of 2: glutamate-1-semialdehyde 2,1-aminomutase (EC 5.4.3.8). Genes: hemL (HU137_12780, A0A838ZUL1)
  (S)-4-amino-5-oxopentanoate = 5-aminolevulinate [RHEA:14265]

Sub-pathway: coproporphyrinogen-III from 5-aminolevulinate
Step 1 of 4: porphobilinogen synthase (EC 4.2.1.24). Genes: hemB (HU137_01340, A0A838ZRQ2)
  2 5-aminolevulinate = porphobilinogen + 2 H2O + H(+) [RHEA:24064]
Step 4 of 4: uroporphyrinogen decarboxylase (EC 4.1.1.37). Genes: hemE (HU137_02035, A0A838ZLV8)
  uroporphyrinogen III + 4 H(+) = coproporphyrinogen III + 4 CO2 [RHEA:19865]

Sub-pathway: protoporphyrin-IX from protoporphyrinogen-IX
Step 1 of 1. Genes: HU137_00430 (A0A838ZKN1)
  protoporphyrinogen IX + 3 A = protoporphyrin IX + 3 AH2 [RHEA:62000]
